Energy Metabolism in Sciscionella marina DSM 45152
Subsystem of EMBL GEMs Sciscionella marina DSM 45152, a genome-scale metabolic model of Sciscionella marina DSM 45152. It holds 4 reactions and 4 genes.
The model file names no subsystems; reactions are grouped by the subsystem or pathway that their identifiers have in BiGG, VMH, KEGG or MetaCyc, so a group may be only a fragment of its pathway.

1. Menaquinone:FAD oxidoreductase
   FADH2 + Menaquinone 8 => FAD + Menaquinol 8  (cytosol)
   Genes: WP_020498190.1 and WP_020501045.1 and WP_026197243.1

2. Succinate dehydrogenase cytochrome b
   FADH2 + Ubiquinone => FAD + Ubiquinol  (cytosol)
   Genes: WP_020497725.1

3. Ferredoxin NADPH linked hydrogenase
   2 H2 + NADP+ + Ferredoxin (oxidized form 4:2) <=> 3 H+ + NADPH + Ferredoxin (reduced form 4:2)  (cytosol)

4. NAD:FAD oxidoreductase
   FADH2 + 2 NAD+ + Ferredoxin (reduced form 4:2) <=> FAD + 2 NADH + Ferredoxin (oxidized form 4:2)  (cytosol)
   Genes: WP_020498190.1 and WP_020501045.1